# Lysine degradation - Thiomicrorhabdus sediminis
KEGG pathway thig00310
Organism: Thiomicrorhabdus sediminis (Prokaryotes > Bacteria > other Gammaproteobacteria > Thiomicrorhabdus)
Genes are placed on KEGG's reference pathway by orthology. The organism may not use every step.
Class: Metabolism > Amino acid metabolism

## Reactions
  5-Oxopentanoate <=> Glutarate. 5-Oxopentanoate + NAD+ + H2O <=> Glutarate + NADH + H+ (R02401, EC 1.2.1.20). Catalysed by succinate-semialdehyde dehydrogenase / glutarate-semialdehyde dehydrogenase: FE785_04515, FE785_09655.
  Enzyme N6-(dihydrolipoyl)lysine => Enzyme N6-(lipoyl)lysine. Enzyme N6-(dihydrolipoyl)lysine + NAD+ <=> Enzyme N6-(lipoyl)lysine + NADH + H+ (R07618, EC 1.8.1.4). Catalysed by dihydrolipoyl dehydrogenase: lpdA (FE785_05000).
  D-Lysine <=> 6-Amino-2-oxohexanoate. D-Lysine + 2-Oxo acid <=> 6-Amino-2-oxohexanoate + D-Amino acid (R02851, EC 2.6.1.21). Catalysed by D-alanine transaminase: FE785_03040.
